Organism: Halothiobacillus neapolitanus c2. Proteins placed by automatic annotation (unreviewed entries).

Sub-pathway: ppGpp from GDP
Step 1 of 1: guanosine-3',5'-bis(diphosphate) 3'-diphosphatase (EC 3.1.7.2). Genes: Hneap_0033 (D0KVX2)
  guanosine 3',5'-bis(diphosphate) + H2O = GDP + diphosphate + H(+) [RHEA:14253]

Pathway: ppGpp biosynthesis (purine metabolism) in Halothiobacillus neapolitanus c2.
